GMP biosynthesis via salvage pathway in Ruegeria atlantica

Class: Purine metabolism. Proteins placed by automatic annotation (unreviewed entries).

Sub-pathway: GMP from guanine
Step 1 of 1: hypoxanthine phosphoribosyltransferase (EC 2.4.2.8); xanthine phosphoribosyltransferase (EC 2.4.2.22). Genes: gpt (RUM4293_00534, A0A0P1EL70)
  GMP + diphosphate = guanine + 5-phospho-alpha-D-ribose 1-diphosphate [RHEA:25424]
  IMP + diphosphate = hypoxanthine + 5-phospho-alpha-D-ribose 1-diphosphate [RHEA:17973]
  XMP + diphosphate = xanthine + 5-phospho-alpha-D-ribose 1-diphosphate [RHEA:10800]
